Oxalate degradation in Kribbella capetownensis

Class: Metabolic intermediate degradation. Proteins placed by automatic annotation (unreviewed entries).

Sub-pathway: CO(2) and formate from oxalate
Step 1 of 2: formyl-CoA transferase (EC 2.8.3.16). Genes: frc (E0H75_10995, A0A4R0JTH4)
  formyl-CoA + oxalate = oxalyl-CoA + formate [RHEA:16545]
